Phenylalanine metabolism in unclassified Lachnospiraceae (metagenomic species pangenome msp_0812)
Subsystem of Gut microbiome atlas model msp_0812, a genome-scale metabolic model of unclassified Lachnospiraceae (metagenomic species pangenome msp_0812). It holds 10 reactions.
The model file names no subsystems; reactions are grouped by the subsystem or pathway that their identifiers have in BiGG, VMH, KEGG or MetaCyc, so a group may be only a fragment of its pathway.

1. acetaldehyde:NAD+ oxidoreductase (CoA-acetylating) (rxn00171), EC 1.2.1.10
   NAD + CoA + Acetaldehyde -> NADH + Acetyl-CoA + H+  (cytosol)

2. L-Phenylalanine:2-oxoglutarate aminotransferase (rxn00493), EC 2.6.1.1, 2.6.1.1, 2.6.1.9, 2.6.1.5, 2.6.1.57, 2.6.1.58, 2.6.1.9
   2-Oxoglutarate + L-Phenylalanine <-> L-Glutamate + Phenylpyruvate  (cytosol)

3. 4-hydroxy-2-oxopentanoate pyruvate-lyase (rxn00540), EC 4.1.3.39
   Pyruvate + Acetaldehyde <-> 4-Hydroxy-2-oxovalerate  (cytosol)

4. Succinyl-CoA:acetyl-CoA C-acyltransferase (rxn00598), EC 2.3.1.16, 2.3.1.174
   CoA + 3-Oxoadipyl-CoA -> Acetyl-CoA + Succinyl-CoA  (cytosol)

5. S-Adenosyl-L-methionine:caffeoyl-CoA 3-O-methyltransferase (rxn01426), EC 2.1.1.104
   S-Adenosyl-L-methionine + Caffeoyl-CoA -> S-Adenosyl-homocysteine + H+ + Feruloyl-CoA  (cytosol)

6. Phenylpropanoate:NAD+ delta2-oxidoreductase (rxn01610), EC 1.3.1.31
   NADH + H+ + (E)-Cinnamate -> NAD + Phenylpropanoate  (cytosol)

7. 2-phenylacetamide amidohydrolase (rxn01843), EC 3.5.1.4
   H2O + H+ + 2-Phenylacetamide <-> NH3 + PACT  (cytosol)

8. Phenylacetate:CoA ligase (rxn01842), EC 6.2.1.30
   ATP + CoA + PACT -> PPi + AMP + Phenylacetyl-CoA  (cytosol)

9. 2-hydroxy-6-ketonona-2,4-dienedioic acid hydrolase (rxn01895), EC 3.7.1.-
   H2O + 2-Hydroxy-6-oxonona-2,4-diene-1,9-dioate -> Succinate + H+ + Oxopent-4-enoate  (cytosol)

10. 2-hydroxy-6-ketononotrienedioate hydrolase (rxn04604), EC 3.7.1.-
   H2O + 2-Hydroxy-6-ketononatrienedioate -> H+ + Fumarate + Oxopent-4-enoate  (cytosol)